Organism: Neoasaia chiangmaiensis. Proteins placed by automatic annotation (unreviewed entries).

Sub-pathway: 3-deoxy-D-manno-octulosonate from D-ribulose 5-phosphate
Step 2 of 3: 3-deoxy-8-phosphooctulonate synthase (EC 2.5.1.55). Genes: kdsA (A0U93_04695, A0A1U9KNR7)
  D-arabinose 5-phosphate + phosphoenolpyruvate + H2O = 3-deoxy-alpha-D-manno-2-octulosonate-8-phosphate + phosphate [RHEA:14053]

Pathway: 3-deoxy-D-manno-octulosonate biosynthesis (carbohydrate biosynthesis) in Neoasaia chiangmaiensis.
